Organism: Oryza nivara
Source: OnivaraCyc enzyme list, placed on PMN pathways by enzyme name (computationally predicted pathway/genome database)

Reactions in order:
1. glycerone phosphate + NAD(P)H + H+ => sn-glycerol 3-phosphate + NAD(P)+ (EC 1.1.1.94)
   no enzyme is linked to this step in the database
2. an acyl-[acyl-carrier protein] + sn-glycerol 3-phosphate => a 2-lysophosphatidate + a soluble [acyl-carrier protein] (EC 2.3.1.15)
   enzyme: acyl-acp:sn-glycerol-3-phosphate 1-O-acyltransferase, encoded by ONIVA02G29480, ONIVA06G14490, ONIVA06G10410, ONIVA05G26670, ONIVA05G19980, ONIVA05G19410, ONIVA05G10210, ONIVA12G13500, ONIVA01G26550, ONIVA12G14660, ONIVA10G20950, ONIVA02G01010, ONIVA10G09190, ONIVA03G41780, ONIVA01G14630, ONIVA01G14960, ONIVA08G01890, ONIVA03G30840, ONIVA01G12030, ONIVA07G12230, ONIVA03G04740, ONIVA02G34920
3. a 2-lysophosphatidate + an acyl-[acyl-carrier protein] => a phosphatidate + a soluble [acyl-carrier protein] (EC 2.3.1.51)
   no enzyme is linked to this step in the database
4. CTP + a phosphatidate + H+ => a CDP-diacylglycerol + diphosphate (EC 2.7.7.41)
   enzyme: CTP:phosphatidate cytidyltransferase, encoded by ONIVA01G35980, ONIVA11G16150, ONIVA02G02040, ONIVA10G05350
5. a CDP-diacylglycerol + sn-glycerol 3-phosphate => CMP + a phosphatidylglycerophosphate + H+ (EC 2.7.8.5)
   enzyme: phosphatidylglycerophosphate synthase, encoded by ONIVA01G38400
6. a phosphatidylglycerophosphate + H2O => a phosphatidylglycerol + phosphate (EC 3.1.3.27)
   enzyme: phosphatidylglycerophosphatase, encoded by ONIVA01G38640

Genes (28): ONIVA02G29480, ONIVA06G14490, ONIVA06G10410, ONIVA05G26670, ONIVA05G19980, ONIVA05G19410, ONIVA05G10210, ONIVA12G13500, ONIVA01G26550, ONIVA12G14660, ONIVA10G20950, ONIVA02G01010, ONIVA10G09190, ONIVA03G41780, ONIVA01G14630, ONIVA01G14960, ONIVA08G01890, ONIVA03G30840, ONIVA01G12030, ONIVA07G12230, ONIVA03G04740, ONIVA02G34920, ONIVA01G35980, ONIVA11G16150, ONIVA02G02040, ONIVA10G05350, ONIVA01G38400, ONIVA01G38640

Pathway name: phosphatidylglycerol biosynthesis I (plastidic)

Identifier: PWY4FS-7
Pathway class: Phosphatidylglycerol Biosynthesis
Sub-pathways: CDP-diacylglycerol biosynthesis II
Evidence in the reference record: computational

Summary (from the reference record of this pathway):
This pathway occurs in the plastid. Plastid envelop and thylakoid membranes are predominated by glycolipids. Phosphatidylglycerol is the the only phospholipid found in chloroplast thylakoids, and is critical for the structural and functional integrity of the thylakoid membranes. In this pathway, phosphatidylglycerol is assembled de novo from the newly synthesized fatty acids (acyl-ACPs) within the plastid. It is also referred as the prokaryotic pathway. In Arabidopsis, this pathway accounts for about 85% of phosphatidylglycerol in the plastid.
